Protein sumoylation in Aspergillus pseudonomiae

Class: Protein modification. Proteins placed by automatic annotation (unreviewed entries).

Other members. Genes: BDV37DRAFT_277011 (A0A5N7CUA9), BDV37DRAFT_81849 (A0A5N7DTI2), BDV37DRAFT_267529 (A0A5N7DUD8)
